VAMP1: predicted functional interactions
Reactome functional interaction network. Organism: Homo sapiens.

VAMP1 has a predicted functional interaction (classifier score) with SNAP29 (0.94), STX1A (0.97), STX1B (0.99), STX3 (0.90), STX4 (0.93), VAMP2 (0.93).